Tyrosine metabolism - Sphingomonas degradans CJ20
KEGG pathway sder00350
Organism: Sphingomonas degradans CJ20
The steps and any description are KEGG's general ones. This genome's genes are matched to them by orthology.
Only part of this genome's gene assignments is listed here.
Class: Metabolism > Amino acid metabolism

Reactions
- L-Tyrosine <=> 3-(4-Hydroxyphenyl)pyruvate. L-Tyrosine + 2-Oxoglutarate <=> 3-(4-Hydroxyphenyl)pyruvate + L-Glutamate (R00734, EC 2.6.1.9). Catalysed by histidinol-phosphate aminotransferase: hisC (ACG3SL_18220).
